One subsystem of EMBL GEMs Mucilaginibacter pedocola TBZ30, a genome-scale metabolic model of Mucilaginibacter pedocola TBZ30: 22 reactions and 22 genes.
The model file names no subsystems; reactions are grouped by the subsystem or pathway that their identifiers have in BiGG, VMH, KEGG or MetaCyc, so a group may be only a fragment of its pathway.

1. Adenylosuccinate synthase, EC 6.3.4.4
   L-Aspartate + GTP + IMP -> N6-(1,2-Dicarboxyethyl)-AMP + GDP + 2 H+ + Phosphate  (cytosol)
   Genes: WP_078348780.1

2. Adenylsuccinate lyase, EC 4.3.2.2
   N6-(1,2-Dicarboxyethyl)-AMP <-> AMP + Fumarate  (cytosol)
   Genes: WP_078345826.1

3. Adenylosuccinate lyase, EC 4.3.2.2
   (S)-2-[5-Amino-1-(5-phospho-D-ribosyl)imidazole-4-carboxamido]succinate <-> 5-Amino-1-(5-Phospho-D-ribosyl)imidazole-4-carboxamide + Fumarate  (cytosol)
   Genes: WP_078345826.1

4. Phosphoribosylaminoimidazolecarboxamide formyltransferase, EC 2.1.2.3
   10-Formyltetrahydrofolate + 5-Amino-1-(5-Phospho-D-ribosyl)imidazole-4-carboxamide <-> 5-Formamido-1-(5-phospho-D-ribosyl)imidazole-4-carboxamide + 5,6,7,8-Tetrahydrofolate  (cytosol)
   Genes: WP_078349881.1

5. IMP cyclohydrolase, EC 3.5.4.10
   H2O + IMP <-> 5-Formamido-1-(5-phospho-D-ribosyl)imidazole-4-carboxamide  (cytosol)
   Genes: WP_078349881.1

6. Phosphoribosylglycinamide formyltransferase, EC 2.1.2.2
   10-Formyltetrahydrofolate + N1-(5-Phospho-D-ribosyl)glycinamide <-> N2-Formyl-N1-(5-phospho-D-ribosyl)glycinamide + H+ + 5,6,7,8-Tetrahydrofolate  (cytosol)
   Genes: WP_078349884.1

7. Phosphoribosylformylglycinamidine synthase, EC 6.3.5.3
   ATP + N2-Formyl-N1-(5-phospho-D-ribosyl)glycinamide + L-Glutamine + H2O -> ADP + 2-(Formamido)-N1-(5-phospho-D-ribosyl)acetamidine + L-Glutamate + H+ + Phosphate  (cytosol)
   Genes: WP_078347058.1 or WP_078349240.1

8. Phosphoribosylaminoimidazole synthase, EC 6.3.3.1
   ATP + 2-(Formamido)-N1-(5-phospho-D-ribosyl)acetamidine -> ADP + 5-amino-1-(5-phospho-D-ribosyl)imidazole + 2 H+ + Phosphate  (cytosol)
   Genes: WP_078349059.1

9. Aspartate carbamoyltransferase, EC 2.1.3.2
   L-Aspartate + Carbamoyl phosphate -> N-Carbamoyl-L-aspartate + H+ + Phosphate  (cytosol)
   Genes: WP_078348714.1

10. Dihydroorotase, EC 3.5.2.3
   (S)-Dihydroorotate + H2O <-> N-Carbamoyl-L-aspartate + H+  (cytosol)
   Genes: WP_078345742.1 or WP_078347241.1

11. CTP synthase (glutamine), EC 6.3.4.2
   ATP + L-Glutamine + H2O + UTP -> ADP + CTP + L-Glutamate + 2 H+ + Phosphate  (cytosol)
   Genes: WP_078351285.1

12. Dihydoorotic acid dehydrogenase (quinone8)
   (S)-Dihydroorotate + Ubiquinone-8 -> Orotate + Ubiquinol-8  (cytosol)
   Genes: WP_078347891.1

13. Orotate phosphoribosyltransferase, EC 2.4.2.10
   Orotidine 5'-phosphate + Diphosphate <-> Orotate + 5-Phospho-alpha-D-ribose 1-diphosphate  (cytosol)
   Genes: WP_078346455.1

14. Glutamine phosphoribosyldiphosphate amidotransferase, EC 2.4.2.14
   L-Glutamine + H2O + 5-Phospho-alpha-D-ribose 1-diphosphate -> L-Glutamate + Diphosphate + 5-Phospho-beta-D-ribosylamine  (cytosol)
   Genes: WP_078348805.1

15. Phosphoribosylglycinamide synthase, EC 6.3.4.13
   ATP + Glycine + 5-Phospho-beta-D-ribosylamine <-> ADP + N1-(5-Phospho-D-ribosyl)glycinamide + H+ + Phosphate  (cytosol)
   Genes: WP_078347429.1

16. Dihydroorotic acid (menaquinone-8)
   (S)-Dihydroorotate + Menaquinone 8 -> Menaquinol 8 + Orotate  (cytosol)
   Genes: WP_078347891.1

17. Dihydoorotic acid dehydrogenase  irreversible, EC 1.3.99.11
   (S)-Dihydroorotate + O2 -> Hydrogen peroxide + Orotate  (cytosol)
   Genes: WP_078347891.1

18. IMP dehydrogenase, EC 1.1.1.205
   H2O + IMP + Nicotinamide adenine dinucleotide -> H+ + Nicotinamide adenine dinucleotide - reduced + Xanthosine 5'-phosphate  (cytosol)
   Genes: WP_078346443.1 or WP_078348175.1 or WP_078350807.1

19. GMP synthase, EC 6.3.5.2
   ATP + L-Glutamine + H2O + Xanthosine 5'-phosphate -> AMP + L-Glutamate + GMP + 2 H+ + Diphosphate  (cytosol)
   Genes: WP_078347935.1

20. Guanylate kinase  GMPdATP, EC 2.7.4.8
   DATP + GMP <-> DADP + GDP  (cytosol)
   Genes: WP_078349281.1

21. Orotidine-5'-phosphate decarboxylase, EC 4.1.1.23
   H+ + Orotidine 5'-phosphate -> CO2 + UMP  (cytosol)
   Genes: WP_078351351.1

22. Phosphoribosylaminoimidazolesuccinocarboxamide synthase, EC 6.3.2.6
   5-amino-1-(5-phospho-D-ribosyl)imidazole-4-carboxylate + L-Aspartate + ATP -> (S)-2-[5-Amino-1-(5-phospho-D-ribosyl)imidazole-4-carboxamido]succinate + ADP + H+ + Phosphate  (cytosol)
   Genes: WP_078346216.1

Genes: WP_078345826.1, WP_078348780.1, WP_078349881.1, WP_078348714.1, WP_078351285.1, WP_078347891.1, WP_078345742.1, WP_078347241.1, WP_078349884.1, WP_078349281.1, WP_078348805.1, WP_078347935.1, WP_078346443.1, WP_078348175.1, WP_078350807.1, WP_078351351.1, WP_078346455.1, WP_078347429.1, WP_078349059.1, WP_078346216.1, WP_078347058.1, WP_078349240.1

Subsystem: Purine and Pyrimidine Biosynthesis